Oscillatoria_sp__PCC_6506__Oscillatoria_sp__PCC_9029_net_KBase_model (jackmeersman/ComputationalBiologyResearch), a genome-scale metabolic model of Kamptonema sp. PCC 6506: subsystems with one or two reactions
The model file names no subsystems; reactions are grouped by the subsystem or pathway that their identifiers have in BiGG, VMH, KEGG or MetaCyc, so a group may be only a fragment of its pathway.

Sphingolipid metabolism
1. beta-D-Galactosyl-1,4-beta-D-glucosylceramide galactohydrolase, EC 3.2.1.23
   H2O + LacCer <=> Galactose + Glucocerebroside  (cytosol_0)
   Genes: kb|g.595.peg.431
2. beta-D-Galactosyl-1,4-beta-D-glucosylceramide galactohydrolase, EC 3.2.1.23
   H2O + LacCer <=> beta D-Galactose + Glucocerebroside  (cytosol_0)
   Genes: kb|g.595.peg.431

Biosynthesis of siderophore group nonribosomal peptides
1. Isochorismate pyruvate-hydrolase, EC 3.3.2.1
   H2O + Isochorismate => Pyruvate + 2,3-Dihydroxy-2,3-dihydrobenzoate  (cytosol_0)
   Genes: kb|g.595.peg.2269 or kb|g.595.peg.2882

thiocyanate degradation II
1. thiocyanate aminohydrolase, EC 3.5.5.8
   H2O + 2 H+ + Thiocyanate <=> NH3 + Carbonyl sulfide  (cytosol_0)
   Genes: kb|g.595.peg.5908

Flavone and flavonol biosynthesis
1. UDP apiose apigenin 7 O beta D glucoside 2 O beta D apiofuranosyltransferase, EC 2.4.2.25
   UDP-apiose + Cosmetin <=> UDP + Apiin  (cytosol_0)
   Genes: kb|g.595.peg.2121

superpathway of purines degradation in plants
1. Guanosine aminohydrolase, EC 3.5.4.15
   H2O + H+ + Guanosine <=> NH3 + Xanthosine  (cytosol_0)
   Genes: kb|g.595.peg.4325

(aminomethyl)phosphonate degradation
1. diphosphate phosphohydrolase, EC 3.6.1.1
   H2O + PPi => 2 Phosphate + H+  (cytosol_0)
   Genes: kb|g.595.peg.5056

Chlorocyclohexane and chlorobenzene degradation
1. 3-oxoadipate:NAD(P)+ oxidoreductase, EC 1.3.1.32
   2 NADH + H+ + 2,5-Dichloro-4-oxohex-2-enedioate <=> 2 NAD + Cl- + 2-Chloro-3-oxoadipate  (cytosol_0)
   Genes: kb|g.595.peg.605
2. rxn06904, EC 1.3.1.32
   NADH + 2-Chloromaleylacetate <=> NAD + Cl- + Maleylacetate  (cytosol_0)
   Genes: kb|g.595.peg.605

Phosphonate and phosphinate metabolism
1. CTP:ethanolamine-phosphate cytidylyltransferase, EC 2.7.7.14
   CTP + Ciliatine <=> PPi + H+ + CMPciliatine  (cytosol_0)
   Genes: kb|g.595.peg.2367 or kb|g.595.peg.5323
2. 2-Phosphonoacetaldehyde phosphonohydrolase, EC 3.11.1.1
   H2O + Phosphonoacetaldehyde => Phosphate + H+ + Acetaldehyde  (cytosol_0)
   Genes: kb|g.595.peg.3954

anaerobic aromatic compound degradation (Thauera aromatica)
1. rxn03872, EC 3.1.2.-, 3.7.1.21
   H2O + 6-Oxo-2-hydroxycyclohexane-1-carboxyl-CoA <=> H+ + 3-Hydroxypimelyl-CoA  (cytosol_0)
   Genes: kb|g.595.peg.4441

iron reduction and absorption
1. Fe2 NAD oxidoreductase, EC 1.16.1.7
   NAD + H+ + 2 Fe2+ <=> NADH + 2 fe3  (cytosol_0)
   Genes: kb|g.595.peg.4574 or kb|g.595.peg.4028

Ascorbate and aldarate metabolism
1. galactarate hydro lyase 5 dehydro 4 deoxy D glucarate forming, EC 4.2.1.42
   D-Mucic acid => H2O + 5-Dehydro-4-deoxy-D-glucarate  (cytosol_0)
   Genes: kb|g.595.peg.5576 or kb|g.595.peg.4856 or kb|g.595.peg.659
2. 2-Dehydro-3-deoxy-L-arabinonate hydro-lyase, EC 4.2.1.141, 4.2.1.43
   2-Dehydro-3-deoxy-L-pentonate => H2O + 2,5-Dioxopentanoate  (cytosol_0)
   Genes: kb|g.595.peg.928 or kb|g.595.peg.4784 or kb|g.595.peg.4335

Taurine and hypotaurine metabolism
1. ATP:acetate phosphotransferase, EC 2.7.2.1, 2.7.2.15
   ATP + Acetate <=> ADP + Acetylphosphate  (cytosol_0)
   Genes: kb|g.595.peg.1807
2. L-arginine:taurine amidinotransferase, EC 2.1.4.1
   L-Arginine + Taurine <=> Ornithine + Taurocyamine  (cytosol_0)
   Genes: kb|g.595.peg.3363 or kb|g.595.peg.1252

pyruvate fermentation to opines
1. N D 1 carboxyethyl beta alanine NAD oxidoreductase beta alanine forming, EC 1.5.1.26
   H2O + NAD + beta-Alanopine <=> NADH + Pyruvate + H+ + beta-Alanine  (cytosol_0)
   Genes: kb|g.595.peg.2342

poly(ribitol phosphate) wall teichoic acid biosynthesis I (B. subtilis)
1. UDP N acetyl D mannosamine N acetyl beta D glucosaminyldiphosphoundecaprenol beta 1 4 N acetylmannosaminyltransferase, EC 2.4.1.187
   UDP-N-acetyl-D-mannosamine + Undecaprenyl diphospho N-acetyl-glucosamine <=> UDP + N-Acetyl-beta-D-mannosaminyl-1,4-N-acetyl-D- glucosaminyldiphosphoundecaprenol  (cytosol_0)
   Genes: kb|g.595.peg.773

Cyanoamino acid metabolism
1. (5-Glutamyl)-peptide:amino-acid 5-glutamyltransferase, EC 2.3.2.2
   L-Glutamate + L-3-Cyanoalanine <=> H2O + gamma-Glutamyl-beta-cyanoalanine  (cytosol_0)
   Genes: kb|g.595.peg.5784
2. (Z)-phenylacetaldehyde-oxime hydro-lyase, EC 4.99.1.7
   (Z)-Phenylacetaldehyde oxime <=> H2O + Benzyl cyanide  (cytosol_0)
   Genes: kb|g.595.peg.5322

fructan biosynthesis
1. sucrose sucrose 1 beta D fructosyltransferase, EC 2.4.1.99
   2 Sucrose <=> D-Glucose + 1F-beta-D-Fructosylsucrose  (cytosol_0)
   Genes: kb|g.595.peg.2144

citrate lyase activation
1. ATP 3 dephospho CoA 5 triphosphoribosyltransferase, EC 2.4.2.52, 2.7.8.25
   ATP + Dephospho-CoA <=> Adenine + 2'-(5''-triphosphoribosyl)-3'-dephospho-CoA  (cytosol_0)
   Genes: kb|g.595.peg.388 or kb|g.595.peg.2920

Butirosin and neomycin biosynthesis
1. FMNH2:NAD+ oxidoreductase, EC 1.5.1.-, 1.5.1.29, 1.5.1.39
   NADH + FMN + 2 H+ => NAD + FMNH2  (cytosol_0)
   Genes: kb|g.595.peg.5540

catechol degradation to beta-ketoadipate
1. 2,5-Dihydro-5-oxofuran-2-acetate lyase (decyclizing), EC 5.5.1.1
   Muconolactone <=> H+ + cis,cis-Muconate  (cytosol_0)
   Genes: kb|g.595.peg.5748

superpathway of phospholipid biosynthesis I (bacteria)
1. acyl CoA sn glycerol 3 phosphate 1 O acyltransferase, EC 2.3.1.15
   Glycerol-3-phosphate + strcoa => CoA + 1-octadecanoyl-sn-glycerol 3-phosphate  (cytosol_0)
   Genes: (kb|g.595.peg.4223) and (kb|g.595.peg.5990)

Clavulanic acid biosynthesis
1. rxn03762, EC 2.5.1.66
   L-Arginine + Glyceraldehyde3-phosphate <=> Phosphate + H+ + L-N2-(2-Carboxyethyl)arginine  (cytosol_0)
   Genes: kb|g.595.peg.1593

Arachidonic acid metabolism
1. Glutathione: 15-HPETE oxidoreductase, EC 1.11.1.9
   2 GSH + 15(S)-HPETE <=> H2O + Oxidized glutathione + 15(S)-HETE  (cytosol_0)
   Genes: kb|g.595.peg.925
2. Glutathione: 5-HPETE oxidoreductase, EC 1.11.1.9
   2 GSH + 5(S)-HPETE <=> H2O + Oxidized glutathione + 5-HETE  (cytosol_0)
   Genes: kb|g.595.peg.925

Ether lipid metabolism
1. rxn07261, EC 2.7.8.1
   CMP + 2 H+ + Plasmenylethanolamine <=> CDPethanolamine + 1-Alkenyl-2-acylglycerol  (cytosol_0)
   Genes: kb|g.595.peg.506
2. CDPethanolamine 1 alkyl 2 acylglycerol ethanolaminephosphotransferase, EC 2.7.8.1
   CDPethanolamine + 1-Alkyl-2-acylglycerol <=> CMP + 2 H+ + 1-Alkyl-2-acylglycerophosphoethanolamine  (cytosol_0)
   Genes: kb|g.595.peg.506

Lipoic acid metabolism
1. ATP:lipoate adenylyltransferase, EC 2.7.7.63
   ATP + Lipoate <=> PPi + Lipoyl-AMP  (cytosol_0)
   Genes: kb|g.595.peg.2328

succinoglycan biosynthesis
1. UDP galactose:undecaprenyl-phosphate galactose phosphotransferase, EC 2.7.8.6
   UDP-galactose + Undecaprenylphosphate <=> UMP + alpha-D-Galactosyl-diphosphoundecaprenol  (cytosol_0)
   Genes: kb|g.595.peg.3123 or kb|g.595.peg.4178 or kb|g.595.peg.2806

Indole alkaloid biosynthesis
1. S Adenosyl L methionine 16 methoxy 2 3 dihydro 3 hydroxytabersonine N methyltransferase, EC 2.1.1.99
   S-Adenosyl-L-methionine + 16-Methoxy-2,3-dihydro-3-hydroxytabersonine <=> S-Adenosyl-homocysteine + H+ + Deacetoxyvindoline  (cytosol_0)
   Genes: kb|g.595.peg.2701

superoxide radicals degradation
1. Superoxide:superoxide oxidoreductase, EC 1.15.1.1
   2 H+ + 2 O2- => O2 + H2O2  (cytosol_0)
   Genes: ((kb|g.595.peg.3160)) or ((kb|g.595.peg.5699))

superpathway of chorismate metabolism
1. GTP 7,8-8,9-dihydrolase, EC 3.5.4.16
   H2O + GTP => Formate + H+ + 7,8-Dihydroneopterin 3'-triphosphate  (cytosol_0)
   Genes: kb|g.595.peg.543
2. 1,4-dihydroxy-2-naphthoate octaprenyltransferase, EC 2.5.1.74
   1-4-Dihydroxy-2-naphthoate + Farnesylfarnesylgeraniol => 2-Demethylmenaquinol 8 + CO2 + PPi  (cytosol_0)
   Genes: unknown gene

Inositol phosphate metabolism
1. 1-phosphatidyl-1D-myo-inositol-3,4-bisphosphate 4-phosphohydrolase, EC 3.1.3.66
   H2O + 1-Phosphatidyl-1D-myo-inositol 3,4-bisphosphate <=> Phosphate + H+ + 1-Phosphatidyl-1D-myo-inositol 3-phosphate  (cytosol_0)
   Genes: kb|g.595.peg.261 or kb|g.595.peg.3796
2. D-myo-Inositol-3,4-bisphosphate 4-phosphohydrolase, EC 3.1.3.66
   H2O + Inositol 3,4-bisphosphate <=> Phosphate + 2 H+ + Inositol 3-phosphate  (cytosol_0)
   Genes: kb|g.595.peg.3796 or kb|g.595.peg.261

Dioxin degradation
1. salicylate NADH oxygen oxidoreductase 1 hydroxylating decarboxylating, EC 1.14.13.1
   NADH + O2 + 2 H+ + SALC => H2O + NAD + CO2 + Catechol  (cytosol_0)
   Genes: kb|g.595.peg.5836

Butanoate metabolism
1. Acetoin racemase, EC 5.1.2.4
   ACTN <=> (S)-Acetoin  (cytosol_0)
   Genes: kb|g.595.peg.557
2. Acetoacetate:CoA ligase (AMP-forming), EC 6.2.1.16
   ATP + CoA + Acetoacetate => PPi + AMP + H+ + Acetoacetyl-CoA  (cytosol_0)
   Genes: kb|g.595.peg.5394 or kb|g.595.peg.5822 or kb|g.595.peg.5359 or kb|g.595.peg.6107 or kb|g.595.peg.2151 or kb|g.595.peg.307 or kb|g.595.peg.78 or kb|g.595.peg.6109 or kb|g.595.peg.827 or kb|g.595.peg.5867 or kb|g.595.peg.786 or kb|g.595.peg.6145 or kb|g.595.peg.5695 or kb|g.595.peg.5496 or kb|g.595.peg.5206 or kb|g.595.peg.4251 or kb|g.595.peg.5601 or kb|g.595.peg.1131 or kb|g.595.peg.2161

rubber biosynthesis
1. Farnesyl diphosphate Isopentenyl diphosphate farnesyl cistransferase, EC 2.5.1.-
   Isopentenyldiphosphate + Farnesyldiphosphate => PPi + H+ + trans,trans,cis-Geranylgeranyl diphosphate  (cytosol_0)
   Genes: kb|g.595.peg.4953

Lipid A-core biosynthesis (E. coli K-12)
1. heptosyltransferase I (LPS core synthesis), EC 2.4.-.-
   ADP-L-glycero-D-manno-heptose + kdo2-lipid a + 3 H+ => heptosyl-kdo2-lipidA + ADP  (cytosol_0)
   Genes: unknown gene
2. heptosyltransferase II (LPS core synthesis), EC 2.-.-.-
   ADP-L-glycero-D-manno-heptose + heptosyl-kdo2-lipidA <=> ADP + heptosyl-heptosyl-kdo2-lipidA  (cytosol_0)
   Genes: kb|g.595.peg.1559

sophoraflavanone G biosynthesis
1. dimethylallyl-diphosphate:leachianone-G 2''-dimethylallyltransferase, EC 2.5.1.71
   DMAPP + Leachianone G <=> PPi + H+ + Sophoraflavanone G  (cytosol_0)
   Genes: kb|g.595.peg.1308
2. dimethylallyl-diphosphate:naringenin 8-dimethylallyltransferase, EC 2.5.1.70
   DMAPP + Naringenin <=> PPi + H+ + Flavaprenin  (cytosol_0)
   Genes: kb|g.595.peg.5001

Fatty Acid Degradation
1. primary_alcohol:NAD+ oxidoreductase, EC 1.1.1.1, 1.1.1.71
   NAD + 1-Alcohol <=> NADH + H+ + RCHO  (cytosol_0)
   Genes: kb|g.595.peg.5205

erythro-tetrahydrobiopterin biosynthesis I
1. rxn11742, EC 1.1.1.153
   2 NADP + Tetrahydrobiopterin <=> 2 NADPH + 2 H+ + 6-Pyruvoyltetrahydropterin  (cytosol_0)
   Genes: kb|g.595.peg.886

formaldehyde oxidation II (glutathione-dependent)
1. S-(hydroxymethyl)glutathione:NADP+ oxidoreductase, EC 1.1.1.284
   NADP + S-(Hydroxymethyl)glutathione <=> NADPH + H+ + S-Formylglutathione  (cytosol_0)
   Genes: kb|g.595.peg.4334

heterolactic fermentation
1. rxn11040, EC 1.1.1.343, 1.1.1.44
   NAD + 6-Phospho-D-gluconate <=> NADH + CO2 + D-Ribulose5-phosphate  (cytosol_0)
   Genes: kb|g.595.peg.1683

superpathway of phospholipid biosynthesis II (plants)
1. CTP:N-methylethanolamine-phosphate cytidylyltransferase, EC 2.7.7.57
   CTP + N-Methylethanolamine phosphate <=> PPi + CDP-N-methylethanolamine  (cytosol_0)
   Genes: kb|g.595.peg.1397

ATP biosynthesis
1. F1 ATPase, EC 3.6.3.14, 7.1.2.2
   ADP [cytosol_0] + Phosphate [cytosol_0] + 4 H+ [extracellular_0] <=> H2O [cytosol_0] + ATP [cytosol_0] + 3 H+ [cytosol_0]
   Genes: (kb|g.595.peg.2661) and (kb|g.595.peg.3091) and (kb|g.595.peg.3135) and (kb|g.595.peg.3077) and (kb|g.595.peg.3391) and (kb|g.595.peg.2261)

adenosylcobalamin biosynthesis II (aerobic)
1. S-adenosyl-L-methionine:uroporphyrinogen-III C-methyltransferase, EC 2.1.1.107
   S-Adenosyl-L-methionine + UroporphyrinogenIII <=> S-Adenosyl-homocysteine + H+ + Precorrin 1  (cytosol_0)
   Genes: kb|g.595.peg.733 or kb|g.595.peg.2737
2. S-adenosyl-L-methionine:precorrin-1 C-methyltransferase, EC 2.1.1.107
   S-Adenosyl-L-methionine + Precorrin 1 <=> S-Adenosyl-homocysteine + Precorrin 2  (cytosol_0)
   Genes: kb|g.595.peg.733 or kb|g.595.peg.2737

D-Alanine metabolism
1. alanine racemase, EC 5.1.1.1
   L-Alanine <=> D-Alanine  (cytosol_0)
   Genes: kb|g.595.peg.5322
2. D-AlanineD-Alanine ligase (ADP-forming), EC 6.3.2.4
   ATP + 2 D-Alanine => Phosphate + Ala-Ala + ADP + H+  (cytosol_0)
   Genes: unknown gene

Penicillin and cephalosporin biosynthesis
1. Penicillin hydrolase, EC 3.5.2.6
   H2O + Penam <=> H+ + Penicilloic acid  (cytosol_0)
   Genes: kb|g.595.peg.2914 or kb|g.595.peg.3105

Caprolactam degradation
1. Cyclohexylamine:oxygen oxidoreductase (deaminating), EC 1.4.3.12
   H2O + O2 + Cyclohexanamine <=> NH3 + H2O2 + Cyclohexanone  (cytosol_0)
   Genes: kb|g.595.peg.2157 or kb|g.595.peg.2758

superpathway of methylglyoxal degradation
1. D-lactate dehydrogenase, EC 1.1.-.-, 1.1.2.4, 1.1.5.-
   D-Lactate + Ubiquinone-8 => Pyruvate + Ubiquinol-8  (cytosol_0)
   Genes: kb|g.595.peg.466

aerobic respiration I (cytochrome c)
1. dihydronicotinamide adenine dinucleotide coenzyme Q reductase, EC 1.6.5.2, 1.6.5.3, 1.6.5.9
   NADH + H+ + Ubiquinone-8 => NAD + Ubiquinol-8  (cytosol_0)
   Genes: kb|g.595.peg.2828 or kb|g.595.peg.2804 or kb|g.595.peg.1481
2. fumarate reductase complex ie FRD involved in anaerobic respiration repressed in aerobic respiration, EC 1.3.5.1, 1.3.99.1
   Succinate + Ubiquinone-8 <=> Fumarate + Ubiquinol-8  (cytosol_0)
   Genes: ((kb|g.595.peg.5275)) or ((kb|g.595.peg.3349) and (kb|g.595.peg.5275))

lactose degradation II
1. 3-Ketolactose galactohydrolase, EC 3.2.1.23
   H2O + 3-Ketolactose <=> beta-D-Glucose + 3-Keto-beta-D-galactose  (cytosol_0)
   Genes: kb|g.595.peg.431

ophiobolin F biosynthesis
1. geranylgeranyl diphosphate isopentenyl diphosphate transtransferase, EC 2.5.1.81
   Isopentenyldiphosphate + Geranylgeranyl diphosphate => PPi + H+ + pendp  (cytosol_0)
   Genes: ((kb|g.595.peg.5343)) or ((kb|g.595.peg.2891))

Sulfur metabolism
1. adenosine 3 5 bisphosphate sulfite oxidized thioredoxin oxidoreductase 3 phosphoadenosine 5 phosphosulfate forming, EC 1.8.4.8
   3-phosphoadenylylsulfate + trdrd => Adenosine 3-5-bisphosphate + H+ + Sulfite + trdox  (cytosol_0)
   Genes: kb|g.595.peg.5159

enterobacterial common antigen biosynthesis
1. UDP N acetyl D glucosamine undecaprenyl phosphate N acetyl D glucosamine phosphotransferase, EC 2.7.8.33
   UDP-N-acetylglucosamine + Undecaprenylphosphate <=> UMP + Undecaprenyl diphospho N-acetyl-glucosamine  (cytosol_0)
   Genes: kb|g.595.peg.5397

Fluorobenzoate degradation
1. 2-maleylacetate:NAD+ oxidoreductase, EC 1.3.1.32
   NADH + 2-Bromomaleylacetate <=> NAD + HBr + Maleylacetate  (cytosol_0)
   Genes: kb|g.595.peg.605

Selenocompound metabolism
1. ATP:selenide, water phosphotransferase, EC 2.7.9.3
   H2O + ATP + Selenide <=> Phosphate + AMP + 2 H+ + Selenophosphate  (cytosol_0)
   Genes: kb|g.595.peg.2331

Metabolism of xenobiotics by cytochrome P450
1. Trichloroethanol:NAD+ oxidoreductase, EC 1.1.1.1
   NADH + H+ + Chloral hydrate <=> H2O + NAD + Trichloroethanol  (cytosol_0)
   Genes: kb|g.595.peg.5205

Glycosphingolipid biosynthesis - ganglio series
1. CMP N acetylneuraminate alpha N acetylneuraminyl 2 3 beta D galactoside alpha 2 8 N acetylneuraminyltransferase, EC 2.4.99.8
   CMP-N-acetylneuraminate + GM3 <=> CMP + H+ + GD3  (cytosol_0)
   Genes: kb|g.595.peg.5343
2. D Galactosyl N acetyl D galactosaminyl N acetylneuraminyl D galactosyl D glucosylceramide galactohydrolase, EC 3.2.1.23
   H2O + GM1 <=> Galactose + GM2  (cytosol_0)
   Genes: kb|g.595.peg.431

Retinol metabolism
1. Retinol:NAD+ oxidoreductase, EC 1.1.1.1, 1.1.1.105
   NAD + Retinol <=> NADH + H+ + Retinal  (cytosol_0)
   Genes: kb|g.595.peg.5205

Zeatin biosynthesis
1. 2-Isopentenyl-diphosphate:ATP delta2-isopentenyltransferase, EC 2.5.1.-, 2.5.1.112
   ATP + DMAPP <=> PPi + H+ + Isopentenyl-ATP  (cytosol_0)
   Genes: kb|g.595.peg.4612
2. 2-Isopentenyl-diphosphate:ADP delta2-isopentenyltransferase, EC 2.5.1.-, 2.5.1.112
   ADP + DMAPP <=> PPi + H+ + Isopentenyl-ADP  (cytosol_0)
   Genes: kb|g.595.peg.4612

long-chain fatty acid activation
1. acyl coenzyme A ligase, EC 6.2.1.3
   ATP + CoA + ocdca => PPi + AMP + H+ + strcoa  (cytosol_0)
   Genes: kb|g.595.peg.827 or kb|g.595.peg.6109 or kb|g.595.peg.307 or kb|g.595.peg.78 or kb|g.595.peg.2151 or kb|g.595.peg.6107 or kb|g.595.peg.5822 or kb|g.595.peg.5359 or kb|g.595.peg.5394 or kb|g.595.peg.2161 or kb|g.595.peg.4251 or kb|g.595.peg.5601 or kb|g.595.peg.1131 or kb|g.595.peg.5496 or kb|g.595.peg.5695 or kb|g.595.peg.5206 or kb|g.595.peg.6145 or kb|g.595.peg.5867 or kb|g.595.peg.786
2. acyl coenzyme A ligase, EC 6.2.1.3
   ATP + CoA + Myristic acid => PPi + AMP + H+ + Myristoyl-CoA  (cytosol_0)
   Genes: kb|g.595.peg.786 or kb|g.595.peg.5867 or kb|g.595.peg.2161 or kb|g.595.peg.4251 or kb|g.595.peg.5601 or kb|g.595.peg.1131 or kb|g.595.peg.5695 or kb|g.595.peg.5496 or kb|g.595.peg.5206 or kb|g.595.peg.6145 or kb|g.595.peg.307 or kb|g.595.peg.78 or kb|g.595.peg.6107 or kb|g.595.peg.2151 or kb|g.595.peg.5822 or kb|g.595.peg.5359 or kb|g.595.peg.5394 or kb|g.595.peg.827 or kb|g.595.peg.6109

L-lysine biosynthesis V
1. rxn04658, EC 1.2.1.-
   NADPH + H+ + N2-Acetyl-L-aminoadipyl-delta-phosphate => NADP + Phosphate + N2-Acetyl-L-aminoadipate semialdehyde  (cytosol_0)
   Genes: kb|g.595.peg.2999

Sesquiterpenoid and triterpenoid biosynthesis
1. 2E 6E farnesyl diphosphate lyase 3E 6E alpha farnesene forming, EC 4.2.3.46
   Farnesyldiphosphate <=> PPi + H+ + alpha-Farnesene  (cytosol_0)
   Genes: kb|g.595.peg.154

Carbon fixation pathways in prokaryotes
1. Succinate:(acceptor) oxidoreductase, EC 1.3.99.1
   Fumarate + FADH2 => FAD + Succinate + H+  (cytosol_0)
   Genes: (kb|g.595.peg.5275) and (kb|g.595.peg.3349)

Atrazine degradation
1. biuret amidohydrolase, EC 3.5.1.84
   H2O + Biuret <=> NH3 + Allophanate  (cytosol_0)
   Genes: kb|g.595.peg.1804 or kb|g.595.peg.4727

arsenic detoxification (mammals)
1. arsenite transporter via uniport
   Arsenite [cytosol_0] <=> Arsenite [extracellular_0]
   Genes: kb|g.595.peg.754 or kb|g.595.peg.6117

Aminobenzoate degradation
1. 4-Nitrophenyl phosphate phosphohydrolase, EC 3.1.3.1, 3.1.3.2, 3.1.3.41
   H2O + 4-Nitrophenyl phosphate => Phosphate + PNP  (cytosol_0)
   Genes: kb|g.595.peg.2994 or kb|g.595.peg.4797 or kb|g.595.peg.896 or kb|g.595.peg.3073 or kb|g.595.peg.2578 or kb|g.595.peg.321 or kb|g.595.peg.47 or kb|g.595.peg.5866 or kb|g.595.peg.1476 or kb|g.595.peg.619 or kb|g.595.peg.6319

superpathway of histidine, purine, and pyrimidine biosynthesis
1. S dihydroorotate quinone oxidoreductase, EC 1.3.3.1, 1.3.5.2
   S-Dihydroorotate + Ubiquinone-8 => Orotate + Ubiquinol-8  (cytosol_0)
   Genes: kb|g.595.peg.1474 or kb|g.595.peg.6272

sedoheptulose bisphosphate bypass
1. ATP:Sedoheptulose 7-phosphate 1-phosphotransferase, EC 2.7.1.11
   ATP + Sedoheptulose7-phosphate <=> ADP + H+ + Sedoheptulose 1,7-bisphosphate  (cytosol_0)
   Genes: kb|g.595.peg.2442

L-cysteine degradation III
1. 3-mercaptopyruvate:cyanide sulfurtransferase, EC 2.8.1.2
   HCN + Mercaptopyruvate <=> Pyruvate + H+ + Thiocyanate  (cytosol_0)
   Genes: kb|g.595.peg.5630

pentose phosphate pathway (oxidative branch) I
1. D glucose 6 phosphate NADP 1 oxidoreductase, EC 1.1.1.363, 1.1.1.49
   NADP + D-glucose-6-phosphate <=> NADPH + H+ + 6-phospho-D-glucono-1-5-lactone  (cytosol_0)
   Genes: kb|g.595.peg.1905

2'-deoxymugineic acid phytosiderophore biosynthesis
1. S adenosyl L methionine S adenosyl L methionine 3 amino 3 carboxypropyltransferase, EC 2.5.1.43
   3 S-Adenosyl-L-methionine <=> 4 H+ + 3 5-Methylthioadenosine + Nicotianamine  (cytosol_0)
   Genes: kb|g.595.peg.2898 or kb|g.595.peg.4440

L-leucine degradation I
1. 4 methyl 2 oxopentanoate NAD oxidoreductase CoA mehtylpropanoylating, EC 1.2.1.25
   4MOP + NAD + CoA => NADH + Isovaleryl-CoA + CO2  (cytosol_0)
   Genes: unknown gene

D-arabinose degradation II
1. D arabinose aldose ketose isomerase, EC 5.3.1.3
   D-Ribulose => D-Arabinose  (cytosol_0)
   Genes: unknown gene

L-isoleucine degradation I
1. S 3 methyl 2 oxopentanoate NAD 2 oxidoreductase CoA methylbutanoylating, EC 1.2.1.-, 1.2.1.25
   CoA + NAD + 3MOP => 2-Methylbutyryl-CoA + CO2 + NADH  (cytosol_0)
   Genes: unknown gene